EMBL GEMs Salinicola socius SMB35: Threonine and Lysine Metabolism
Organism: Salinicola socius SMB35
12 reactions and 16 genes.
The model file names no subsystems; reactions are grouped by the subsystem or pathway that their identifiers have in BiGG, VMH, KEGG or MetaCyc, so a group may be only a fragment of its pathway.

- L-Aspartate 4-semialdehyde + Nicotinamide adenine dinucleotide phosphate + Phosphate <=> 4-Phospho-L-aspartate + H+ + Nicotinamide adenine dinucleotide phosphate - reduced in the cytosol. Aspartate-semialdehyde dehydrogenase (EC 1.2.1.11), encoded by WP_075569125.1.
- L-Aspartate + ATP <=> 4-Phospho-L-aspartate + ADP in the cytosol. Aspartate kinase (EC 2.7.2.4), encoded by WP_075570876.1.
- L-Allo-threonine + Nicotinamide adenine dinucleotide phosphate <=> L-2-Amino-3-oxobutanoate + H+ + Nicotinamide adenine dinucleotide phosphate - reduced in the cytosol. L-allo-threonine dehydrogenase (EC 1.1.1.381), encoded by WP_075569729.1 or WP_075571216.1.
- L-Aspartate 4-semialdehyde + Pyruvate => 2,3-Dihydrodipicolinate + H+ + 2 H2O in the cytosol. Dihydrodipicolinate synthase, encoded by WP_075568388.1 or WP_075569288.1.
- 2,3-Dihydrodipicolinate + H+ + Nicotinamide adenine dinucleotide phosphate - reduced => Nicotinamide adenine dinucleotide phosphate + 2,3,4,5-Tetrahydrodipicolinate in the cytosol. Dihydrodipicolinate reductase (NADPH) (EC 1.3.1.26), encoded by WP_075568539.1.
- H2O + Succinyl-CoA + 2,3,4,5-Tetrahydrodipicolinate => Coenzyme A + N-Succinyl-2-L-amino-6-oxoheptanedioate in the cytosol. Tetrahydrodipicolinate succinylase (EC 2.3.1.117), encoded by WP_075568180.1 or WP_075570741.1.
- 2-Oxoglutarate + N-Succinyl-LL-2,6-diaminoheptanedioate <=> L-Glutamate + N-Succinyl-2-L-amino-6-oxoheptanedioate in the cytosol. Succinyldiaminopimelate transaminase (EC 2.6.1.17), encoded by WP_075568276.1 or WP_075568378.1.
- ATP + L-Homoserine => ADP + H+ + O-Phospho-L-homoserine in the cytosol. Homoserine kinase (EC 2.7.1.39), encoded by WP_075569227.1.
- H2O + O-Phospho-L-homoserine => Phosphate + L-Threonine in the cytosol. Threonine synthase (EC 4.2.3.1), encoded by WP_075568241.1.
- H2O + N-Succinyl-LL-2,6-diaminoheptanedioate => LL-2,6-Diaminoheptanedioate + Succinate in the cytosol. Succinyl-diaminopimelate desuccinylase (EC 3.5.1.18), encoded by WP_075568181.1.
- LL-2,6-Diaminoheptanedioate <=> Meso-2,6-Diaminoheptanedioate in the cytosol. Diaminopimelate epimerase (EC 5.1.1.7), encoded by WP_075568513.1.
- Meso-2,6-Diaminoheptanedioate + H+ => CO2 + L-Lysine in the cytosol. Diaminopimelate decarboxylase (EC 4.1.1.20), encoded by WP_075568514.1.

Genes: WP_075569125.1, WP_075570876.1, WP_075569729.1, WP_075571216.1, WP_075568514.1, WP_075568513.1, WP_075568539.1, WP_075568388.1, WP_075569288.1, WP_075569227.1, WP_075568181.1, WP_075568276.1, WP_075568378.1, WP_075568180.1, WP_075570741.1, WP_075568241.1